Organism: Bradyrhizobium sacchari. Proteins placed by automatic annotation (unreviewed entries).

Sub-pathway: phosphatidylethanolamine from CDP-diacylglycerol
Step 2 of 2: phosphatidylserine decarboxylase (EC 4.1.1.65). Genes: psd (FBZ95_101945, A0A560KUR1)
  a 1,2-diacyl-sn-glycero-3-phospho-L-serine + H(+) = a 1,2-diacyl-sn-glycero-3-phosphoethanolamine + CO2 [RHEA:20828]

Not placed at a step:
Other members. Genes: FBZ95_105490 (A0A560JT27)

Pathway: phosphatidylethanolamine biosynthesis (phospholipid metabolism) in Bradyrhizobium sacchari.
